Pathway: Lysine biosynthesis - Yersinia intermedia
KEGG pathway yin00300
Organism: Yersinia intermedia (Prokaryotes > Bacteria > Enterobacteria > Yersinia)
Projected from a reference pathway through KEGG orthologs, so not all of it need apply to this organism.
Class: Metabolism > Amino acid metabolism

## Lysine biosynthesis, succinyl-DAP pathway, aspartate => lysine (module M00016, complete in this genome)
Step 1: L-Aspartate => 4-Phospho-L-aspartate. ATP + L-Aspartate <=> ADP + 4-Phospho-L-aspartate (R00480, EC 2.7.2.4). Catalysed by aspartate kinase: CH53_2138; bifunctional aspartokinase / homoserine dehydrogenase 1: CH53_1086; bifunctional aspartokinase / homoserine dehydrogenase 2: CH53_1908.
Step 2: 4-Phospho-L-aspartate => L-Aspartate 4-semialdehyde. L-Aspartate 4-semialdehyde + Orthophosphate + NADP+ <=> 4-Phospho-L-aspartate + NADPH + H+ (R02291, EC 1.2.1.11). Catalysed by aspartate-semialdehyde dehydrogenase: asd (CH53_1585).
Step 3: L-Aspartate 4-semialdehyde => (2S,4S)-4-Hydroxy-2,3,4,5-tetrahydrodipicolinate. L-Aspartate 4-semialdehyde + Pyruvate <=> (2S,4S)-4-Hydroxy-2,3,4,5-tetrahydrodipicolinate + H2O (R10147, EC 4.3.3.7). Catalysed by 4-hydroxy-tetrahydrodipicolinate synthase: dapA (CH53_576).
Step 4: (2S,4S)-4-Hydroxy-2,3,4,5-tetrahydrodipicolinate => 2,3,4,5-Tetrahydrodipicolinate. 2,3,4,5-Tetrahydrodipicolinate + NAD+ + H2O <=> (2S,4S)-4-Hydroxy-2,3,4,5-tetrahydrodipicolinate + NADH + H+ (R04198, EC 1.17.1.8). Catalysed by 4-hydroxy-tetrahydrodipicolinate reductase: dapB (CH53_1067). Alternatively: 2,3,4,5-Tetrahydrodipicolinate + NADP+ + H2O <=> (2S,4S)-4-Hydroxy-2,3,4,5-tetrahydrodipicolinate + NADPH + H+ (R04199, EC 1.17.1.8). Catalysed by 4-hydroxy-tetrahydrodipicolinate reductase: dapB.
Step 5: 2,3,4,5-Tetrahydrodipicolinate => N-Succinyl-2-L-amino-6-oxoheptanedioate. Succinyl-CoA + 2,3,4,5-Tetrahydrodipicolinate + H2O <=> CoA + N-Succinyl-2-L-amino-6-oxoheptanedioate (R04365, EC 2.3.1.117). Catalysed by 2,3,4,5-tetrahydropyridine-2,6-dicarboxylate N-succinyltransferase: dapD (CH53_2717).
Step 6: N-Succinyl-2-L-amino-6-oxoheptanedioate <=> N-Succinyl-LL-2,6-diaminoheptanedioate. N-Succinyl-LL-2,6-diaminoheptanedioate + 2-Oxoglutarate <=> N-Succinyl-2-L-amino-6-oxoheptanedioate + L-Glutamate (R04475, EC 2.6.1.17). Catalysed by acetylornithine/N-succinyldiaminopimelate aminotransferase: astC (CH53_1521).
Step 7: N-Succinyl-LL-2,6-diaminoheptanedioate => LL-2,6-Diaminoheptanedioate. N-Succinyl-LL-2,6-diaminoheptanedioate + H2O <=> Succinate + LL-2,6-Diaminoheptanedioate (R02734, EC 3.5.1.18). Catalysed by succinyl-diaminopimelate desuccinylase: dapE (CH53_565).
Step 8: LL-2,6-Diaminoheptanedioate <=> meso-2,6-Diaminoheptanedioate (R02735, EC 5.1.1.7). Catalysed by diaminopimelate epimerase: dapF (CH53_1996).
Step 9: meso-2,6-Diaminoheptanedioate => L-Lysine. meso-2,6-Diaminoheptanedioate <=> L-Lysine + CO2 (R00451, EC 4.1.1.20). Catalysed by diaminopimelate decarboxylase: lysA (CH53_2674).

## Further reactions
  2-Oxoadipate <=> L-2-Aminoadipate. L-2-Aminoadipate + 2-Oxoglutarate <=> 2-Oxoadipate + L-Glutamate (R01939, EC 2.6.1.39). Catalysed by 2-aminoadipate transaminase: CH53_3677.
  meso-2,6-Diaminoheptanedioate => UDP-N-acetylmuramoyl-L-alanyl-gamma-D-glutamyl-meso-2,6-diaminopimelate. ATP + UDP-N-acetylmuramoyl-L-alanyl-D-glutamate + meso-2,6-Diaminoheptanedioate <=> ADP + Orthophosphate + UDP-N-acetylmuramoyl-L-alanyl-gamma-D-glutamyl-meso-2,6-diaminopimelate (R02788, EC 6.3.2.13). Catalysed by UDP-N-acetylmuramoyl-L-alanyl-D-glutamate--2,6-diaminopimelate ligase: murE (CH53_1023).
  UDP-N-acetylmuramoyl-L-alanyl-gamma-D-glutamyl-meso-2,6-diaminopimelate => UDP-N-acetylmuramoyl-L-alanyl-D-glutamyl-6-carboxy-L-lysyl-D-alanyl-D-alanine. ATP + UDP-N-acetylmuramoyl-L-alanyl-gamma-D-glutamyl-meso-2,6-diaminopimelate + D-Alanyl-D-alanine <=> ADP + Orthophosphate + UDP-N-acetylmuramoyl-L-alanyl-D-glutamyl-6-carboxy-L-lysyl-D-alanyl-D-alanine (R04617, EC 6.3.2.10). Catalysed by UDP-N-acetylmuramoyl-tripeptide--D-alanyl-D-alanine ligase: murF (CH53_1022).
  L-Homoserine <=> L-Aspartate 4-semialdehyde. L-Homoserine + NAD+ <=> L-Aspartate 4-semialdehyde + NADH + H+ (R01773, EC 1.1.1.3). Catalysed by bifunctional aspartokinase / homoserine dehydrogenase 1: CH53_1086; bifunctional aspartokinase / homoserine dehydrogenase 2: CH53_1908.
  L-Homoserine <=> L-Aspartate 4-semialdehyde. L-Homoserine + NADP+ <=> L-Aspartate 4-semialdehyde + NADPH + H+ (R01775, EC 1.1.1.3). Catalysed by bifunctional aspartokinase / homoserine dehydrogenase 1: CH53_1086; bifunctional aspartokinase / homoserine dehydrogenase 2: CH53_1908.

## Modules complete in this genome
  Lysine biosynthesis, succinyl-DAP pathway, aspartate => lysine (M00016)
